Purine metabolism - Fomitiporia mediterranea
KEGG pathway fme00230
Organism: Fomitiporia mediterranea (Eukaryotes > Fungi > Basidiomycetes > Agaricomycetes)
The steps and any description are KEGG's general ones. This genome's genes are matched to them by orthology.
Class: Metabolism > Nucleotide metabolism

De novo purine biosynthesis, PRPP + glutamine => IMP (module M00048, complete in this genome)
(1) 5-Phospho-alpha-D-ribose 1-diphosphate + L-Glutamine => 5-Phosphoribosylamine. 5-Phosphoribosylamine + Diphosphate + L-Glutamate <=> L-Glutamine + 5-Phospho-alpha-D-ribose 1-diphosphate + H2O (R01072, EC 2.4.2.14). Catalysed by amidophosphoribosyltransferase: FOMMEDRAFT_103837.
(2) 5-Phosphoribosylamine => 5'-Phosphoribosylglycinamide. ATP + 5-Phosphoribosylamine + Glycine <=> ADP + Orthophosphate + 5'-Phosphoribosylglycinamide (R04144, EC 6.3.4.13). Catalysed by phosphoribosylamine--glycine ligase / phosphoribosylformylglycinamidine cyclo-ligase: FOMMEDRAFT_154778.
(3) 5'-Phosphoribosylglycinamide => 5'-Phosphoribosyl-N-formylglycinamide. 10-Formyltetrahydrofolate + 5'-Phosphoribosylglycinamide <=> Tetrahydrofolate + 5'-Phosphoribosyl-N-formylglycinamide (R04325, EC 2.1.2.2). Catalysed by phosphoribosylglycinamide formyltransferase: FOMMEDRAFT_29125.
(4) 5'-Phosphoribosyl-N-formylglycinamide => 2-(Formamido)-N1-(5'-phosphoribosyl)acetamidine. ATP + 5'-Phosphoribosyl-N-formylglycinamide + L-Glutamine + H2O <=> ADP + Orthophosphate + 2-(Formamido)-N1-(5'-phosphoribosyl)acetamidine + L-Glutamate (R04463, EC 6.3.5.3). Catalysed by phosphoribosylformylglycinamidine synthase: FOMMEDRAFT_107942.
(5) 2-(Formamido)-N1-(5'-phosphoribosyl)acetamidine => Aminoimidazole ribotide. ATP + 2-(Formamido)-N1-(5'-phosphoribosyl)acetamidine <=> ADP + Orthophosphate + Aminoimidazole ribotide (R04208, EC 6.3.3.1). Catalysed by phosphoribosylamine--glycine ligase / phosphoribosylformylglycinamidine cyclo-ligase: FOMMEDRAFT_154778.
(6) Aminoimidazole ribotide => 5-Carboxyamino-1-(5-phospho-D-ribosyl)imidazole. Reaction R07404. No gene is listed for this step.
(7) 5-Carboxyamino-1-(5-phospho-D-ribosyl)imidazole <=> 1-(5-Phospho-D-ribosyl)-5-amino-4-imidazolecarboxylate. Reaction R07405. No gene is listed for this step.
  Alternative to steps 6-7: Aminoimidazole ribotide <=> 1-(5-Phospho-D-ribosyl)-5-amino-4-imidazolecarboxylate. 1-(5-Phospho-D-ribosyl)-5-amino-4-imidazolecarboxylate <=> Aminoimidazole ribotide + CO2 (R04209, EC 4.1.1.21). Catalysed by phosphoribosylaminoimidazole carboxylase: FOMMEDRAFT_157872.
(8) 1-(5-Phospho-D-ribosyl)-5-amino-4-imidazolecarboxylate <=> 1-(5'-Phosphoribosyl)-5-amino-4-(N-succinocarboxamide)-imidazole. ATP + 1-(5-Phospho-D-ribosyl)-5-amino-4-imidazolecarboxylate + L-Aspartate <=> ADP + Orthophosphate + 1-(5'-Phosphoribosyl)-5-amino-4-(N-succinocarboxamide)-imidazole (R04591, EC 6.3.2.6). Catalysed by phosphoribosylaminoimidazole-succinocarboxamide synthase: FOMMEDRAFT_137699.
(9) 1-(5'-Phosphoribosyl)-5-amino-4-(N-succinocarboxamide)-imidazole <=> 1-(5'-Phosphoribosyl)-5-amino-4-imidazolecarboxamide. 1-(5'-Phosphoribosyl)-5-amino-4-(N-succinocarboxamide)-imidazole <=> Fumarate + 1-(5'-Phosphoribosyl)-5-amino-4-imidazolecarboxamide (R04559, EC 4.3.2.2). Catalysed by adenylosuccinate lyase: FOMMEDRAFT_81205.
(10) 1-(5'-Phosphoribosyl)-5-amino-4-imidazolecarboxamide => 1-(5'-Phosphoribosyl)-5-formamido-4-imidazolecarboxamide. 10-Formyltetrahydrofolate + 1-(5'-Phosphoribosyl)-5-amino-4-imidazolecarboxamide <=> Tetrahydrofolate + 1-(5'-Phosphoribosyl)-5-formamido-4-imidazolecarboxamide (R04560, EC 2.1.2.3). Catalysed by phosphoribosylaminoimidazolecarboxamide formyltransferase / IMP cyclohydrolase: FOMMEDRAFT_164424.
(11) 1-(5'-Phosphoribosyl)-5-formamido-4-imidazolecarboxamide <=> IMP. IMP + H2O <=> 1-(5'-Phosphoribosyl)-5-formamido-4-imidazolecarboxamide (R01127, EC 3.5.4.10). Catalysed by phosphoribosylaminoimidazolecarboxamide formyltransferase / IMP cyclohydrolase: FOMMEDRAFT_164424.

Guanine ribonucleotide biosynthesis, IMP => GDP,GTP (module M00050, complete in this genome)
(1) IMP => Xanthosine 5'-phosphate. IMP + NAD+ + H2O <=> Xanthosine 5'-phosphate + NADH + H+ (R01130, EC 1.1.1.205). Catalysed by IMP dehydrogenase: FOMMEDRAFT_147489.
(2) Xanthosine 5'-phosphate => GMP. ATP + Xanthosine 5'-phosphate + Ammonia <=> AMP + Diphosphate + GMP (R01230, EC 6.3.5.2). Catalysed by GMP synthase (glutamine-hydrolysing): FOMMEDRAFT_118203. Alternatively: ATP + Xanthosine 5'-phosphate + L-Glutamine + H2O <=> AMP + Diphosphate + GMP + L-Glutamate (R01231, EC 6.3.5.2). Catalysed by GMP synthase (glutamine-hydrolysing): FOMMEDRAFT_118203.
(3) GMP <=> GDP. ATP + GMP <=> ADP + GDP (R00332, EC 2.7.4.8). Catalysed by guanylate kinase: FOMMEDRAFT_32201.
(4) GDP <=> GTP. ATP + GDP <=> ADP + GTP (R00330, EC 2.7.4.6). Catalysed by nucleoside-diphosphate kinase: FOMMEDRAFT_139224.

Deoxyribonucleotide biosynthesis, ADP/GDP/CDP/UDP => dATP/dGTP/dCTP/dUTP (module M00053, complete in this genome)
(1) ADP => dADP. dADP + Thioredoxin disulfide + H2O <=> Thioredoxin + ADP (R02017, EC 1.17.4.1). Catalysed by ribonucleoside-diphosphate reductase subunit M1: FOMMEDRAFT_128598; ribonucleoside-diphosphate reductase subunit M2: FOMMEDRAFT_126380.
(2) dADP <=> dATP. ATP + dADP <=> ADP + dATP (R01137, EC 2.7.4.6). Catalysed by nucleoside-diphosphate kinase: FOMMEDRAFT_139224.
(3) New starting compound: GDP => dGDP. dGDP + Thioredoxin disulfide + H2O <=> GDP + Thioredoxin (R02019, EC 1.17.4.1). Catalysed by ribonucleoside-diphosphate reductase subunit M1: FOMMEDRAFT_128598; ribonucleoside-diphosphate reductase subunit M2: FOMMEDRAFT_126380.
(4) dGDP <=> dGTP. ATP + dGDP <=> ADP + dGTP (R01857, EC 2.7.4.6). Catalysed by nucleoside-diphosphate kinase: FOMMEDRAFT_139224.
(5) New starting compound: CDP => dCDP. dCDP + Thioredoxin disulfide + H2O <=> Thioredoxin + CDP (R02024, EC 1.17.4.1). Catalysed by ribonucleoside-diphosphate reductase subunit M1: FOMMEDRAFT_128598; ribonucleoside-diphosphate reductase subunit M2: FOMMEDRAFT_126380.
(6) dCDP => dCTP. ATP + dCDP <=> ADP + dCTP (R02326, EC 2.7.4.6). Catalysed by nucleoside-diphosphate kinase: FOMMEDRAFT_139224.
(7) New starting compound: UDP => dUDP. dUDP + Thioredoxin disulfide + H2O <=> Thioredoxin + UDP (R02018, EC 1.17.4.1). Catalysed by ribonucleoside-diphosphate reductase subunit M1: FOMMEDRAFT_128598; ribonucleoside-diphosphate reductase subunit M2: FOMMEDRAFT_126380.
(8) dUDP => dUTP. ATP + dUDP <=> ADP + dUTP (R02331, EC 2.7.4.6). Catalysed by nucleoside-diphosphate kinase: FOMMEDRAFT_139224.

Adenine ribonucleotide degradation, AMP => Urate (module M00958, partly present)
(1) AMP => IMP. AMP + H2O <=> IMP + Ammonia (R00181, EC 3.5.4.6). Catalysed by AMP deaminase: FOMMEDRAFT_97582.
(2) IMP => Inosine. IMP + H2O <=> Inosine + Orthophosphate (R01126, EC 3.1.3.5). Catalysed by 5'-nucleotidase: FOMMEDRAFT_20914, FOMMEDRAFT_93442; 5'/3'-nucleotidase: FOMMEDRAFT_111950, FOMMEDRAFT_142337.
(3) From the substrate of step 1: AMP => Adenosine. AMP + H2O <=> Adenosine + Orthophosphate (R00183, EC 3.1.3.5). Catalysed by 5'-nucleotidase: FOMMEDRAFT_20914, FOMMEDRAFT_93442; 5'/3'-nucleotidase: FOMMEDRAFT_111950, FOMMEDRAFT_142337.
(4) Adenosine => Inosine. Adenosine + H2O <=> Inosine + Ammonia (R01560, EC 3.5.4.4). Catalysed by adenosine deaminase CECR1: FOMMEDRAFT_17942.
(5) Inosine <=> Hypoxanthine. Inosine + Orthophosphate <=> Hypoxanthine + alpha-D-Ribose 1-phosphate (R01863, EC 2.4.2.1). Catalysed by purine-nucleoside phosphorylase: FOMMEDRAFT_87057.
(6) Hypoxanthine => Xanthine. Reaction R01768 or R01769. No gene is listed for this step.
(7) Xanthine => Urate. Reaction R02103 or R02107. No gene is listed for this step.

Adenine ribonucleotide biosynthesis, IMP => ADP,ATP (module M00049, partly present)
(1) IMP => N6-(1,2-Dicarboxyethyl)-AMP. Reaction R01135. No gene is listed for this step.
(2) N6-(1,2-Dicarboxyethyl)-AMP => AMP. N6-(1,2-Dicarboxyethyl)-AMP <=> Fumarate + AMP (R01083, EC 4.3.2.2). Catalysed by adenylosuccinate lyase: FOMMEDRAFT_81205.
(3) AMP <=> ADP. ATP + AMP <=> 2 ADP (R00127, EC 2.7.4.3). Catalysed by adenylate kinase: FOMMEDRAFT_166503; adenylate kinase: FOMMEDRAFT_106680. Alternatively: Nucleoside triphosphate + AMP <=> NDP + ADP (R00333, EC 2.7.4.10). Catalysed by nucleoside-triphosphate--adenylate kinase: FOMMEDRAFT_87445.
(4) ADP <=> ATP. ATP + NDP <=> ADP + Nucleoside triphosphate (R00331, EC 2.7.4.6). Catalysed by nucleoside-diphosphate kinase: FOMMEDRAFT_139224.

Purine degradation, xanthine => urea (module M00546, partly present)
(1) Xanthine => Urate. Reaction R02103 or R02107. No gene is listed for this step.
(2) Urate => 5-Hydroxyisourate. Urate + Oxygen + H2O <=> 5-Hydroxyisourate + Hydrogen peroxide (R02106, EC 1.7.3.3). Catalysed by urate oxidase: FOMMEDRAFT_102646.
(3) 5-Hydroxyisourate => 5-Hydroxy-2-oxo-4-ureido-2,5-dihydro-1H-imidazole-5-carboxylate. Reaction R06601. No gene is listed for this step.
(4) 5-Hydroxy-2-oxo-4-ureido-2,5-dihydro-1H-imidazole-5-carboxylate => (S)-Allantoin. Reaction R06604. No gene is listed for this step.
(5) (S)-Allantoin <=> Allantoate. (S)-Allantoin + H2O <=> Allantoate (R02425, EC 3.5.2.5). Catalysed by allantoinase: FOMMEDRAFT_110091.
(6) Allantoate <=> Urea. Allantoate + H2O <=> (S)-Ureidoglycolate + Urea (R02422, EC 3.5.3.4). Catalysed by allantoicase: FOMMEDRAFT_84843.

Guanine ribonucleotide degradation, GMP => Urate (module M00959, partly present)
(1) GMP => Guanosine. GMP + H2O <=> Guanosine + Orthophosphate (R01227, EC 3.1.3.5). Catalysed by 5'-nucleotidase: FOMMEDRAFT_20914, FOMMEDRAFT_93442; 5'/3'-nucleotidase: FOMMEDRAFT_111950, FOMMEDRAFT_142337.
(2) Guanosine <=> Guanine. Guanosine + Orthophosphate <=> Guanine + alpha-D-Ribose 1-phosphate (R02147, EC 2.4.2.1). Catalysed by purine-nucleoside phosphorylase: FOMMEDRAFT_87057.
(3) Guanine => Xanthine. Guanine + H2O <=> Xanthine + Ammonia (R01676, EC 3.5.4.3). Catalysed by guanine deaminase: FOMMEDRAFT_139194.
(4) Xanthine => Urate. Reaction R02103 or R02107. No gene is listed for this step.

Further reactions
  D-Ribose 5-phosphate => 5-Phospho-alpha-D-ribose 1-diphosphate. ATP + D-Ribose 5-phosphate <=> AMP + 5-Phospho-alpha-D-ribose 1-diphosphate (R01049, EC 2.7.6.1). Catalysed by ribose-phosphate pyrophosphokinase: FOMMEDRAFT_140065, FOMMEDRAFT_153621.
  Adenine <=> Deoxyadenosine. Deoxyadenosine + Orthophosphate <=> Adenine + 2-Deoxy-D-ribose 1-phosphate (R02557, EC 2.4.2.1). Catalysed by purine-nucleoside phosphorylase: FOMMEDRAFT_87057.
  dAMP <=> dADP. ATP + dAMP <=> ADP + dADP (R01547, EC 2.7.4.3). Catalysed by adenylate kinase: FOMMEDRAFT_166503; adenylate kinase: FOMMEDRAFT_106680.
  dAMP <=> Deoxyadenosine. dAMP + H2O <=> Deoxyadenosine + Orthophosphate (R02088, EC 3.1.3.5, 3.1.3.89). Catalysed by 5'-nucleotidase: FOMMEDRAFT_20914, FOMMEDRAFT_93442; 5'/3'-nucleotidase: FOMMEDRAFT_111950, FOMMEDRAFT_142337; 5'-deoxynucleotidase: FOMMEDRAFT_130640.
  Deoxyadenosine => Deoxyinosine. Deoxyadenosine + H2O <=> Deoxyinosine + Ammonia (R02556, EC 3.5.4.4). Catalysed by adenosine deaminase CECR1: FOMMEDRAFT_17942.
  Deoxyinosine <=> Hypoxanthine. Deoxyinosine + Orthophosphate <=> Hypoxanthine + 2-Deoxy-D-ribose 1-phosphate (R02748, EC 2.4.2.1). Catalysed by purine-nucleoside phosphorylase: FOMMEDRAFT_87057.
  Adenosine <=> AMP. ATP + Adenosine <=> ADP + AMP (R00185, EC 2.7.1.20). Catalysed by adenosine kinase: FOMMEDRAFT_120674.
  Adenosine <=> Adenine. Adenosine + Orthophosphate <=> Adenine + alpha-D-Ribose 1-phosphate (R01561, EC 2.4.2.1). Catalysed by purine-nucleoside phosphorylase: FOMMEDRAFT_87057.
  Xanthosine 5'-phosphate => Xanthosine. Xanthosine 5'-phosphate + H2O <=> Xanthosine + Orthophosphate (R02719, EC 3.1.3.5). Catalysed by 5'-nucleotidase: FOMMEDRAFT_20914, FOMMEDRAFT_93442; 5'/3'-nucleotidase: FOMMEDRAFT_111950, FOMMEDRAFT_142337.
  Xanthosine <=> Xanthine. Xanthosine + Orthophosphate <=> Xanthine + alpha-D-Ribose 1-phosphate (R02297, EC 2.4.2.1). Catalysed by purine-nucleoside phosphorylase: FOMMEDRAFT_87057.
  Urea => HCO3- + Ammonia. Urea + 2 H2O <=> HCO3- + 2 Ammonia (R13420, EC 3.5.1.5). Catalysed by urease: FOMMEDRAFT_117153.
  ADP => AMP. ADP + H2O <=> AMP + Orthophosphate (R00122, EC 3.6.1.5). Catalysed by Golgi apyrase: FOMMEDRAFT_46305.
  ADP => P1,P4-Bis(5'-adenosyl)tetraphosphate. ADP + ATP <=> Orthophosphate + P1,P4-Bis(5'-adenosyl)tetraphosphate (R00126, EC 2.7.7.53). Catalysed by sulfate adenylyltransferase (ADP) / ATP adenylyltransferase: FOMMEDRAFT_20275.
  ATP => ADP. ATP + H2O <=> ADP + Orthophosphate (R00086, EC 3.6.1.5). Catalysed by Golgi apyrase: FOMMEDRAFT_46305.
  ATP => 3',5'-Cyclic AMP. ATP <=> 3',5'-Cyclic AMP + Diphosphate (R00089, EC 4.6.1.1). Catalysed by adenylate cyclase: FOMMEDRAFT_122708.
  GDP => GMP. GDP + H2O <=> GMP + Orthophosphate (R00328, EC 3.6.1.5). Catalysed by Golgi apyrase: FOMMEDRAFT_46305.
  dGTP => dGMP. dGTP + H2O <=> dGMP + Diphosphate (R01855, EC 3.6.1.-). Catalysed by XTP/dITP diphosphohydrolase: FOMMEDRAFT_126837.
  dGMP <=> Deoxyguanosine. dGMP + H2O <=> Deoxyguanosine + Orthophosphate (R01968, EC 3.1.3.5, 3.1.3.89). Catalysed by 5'-nucleotidase: FOMMEDRAFT_20914, FOMMEDRAFT_93442; 5'/3'-nucleotidase: FOMMEDRAFT_111950, FOMMEDRAFT_142337; 5'-deoxynucleotidase: FOMMEDRAFT_130640.
  dGMP <=> dGDP. ATP + dGMP <=> ADP + dGDP (R02090, EC 2.7.4.8). Catalysed by guanylate kinase: FOMMEDRAFT_32201.
  N6-Succino-2-amino-2'-deoxyadenylate => dZMP. N6-Succino-2-amino-2'-deoxyadenylate <=> dZMP + Fumarate (R12851, EC 4.3.2.2). Catalysed by adenylosuccinate lyase: FOMMEDRAFT_81205.
  dZMP => dZDP. dZMP + ATP <=> dZDP + ADP (R12852, EC 2.7.4.8). Catalysed by guanylate kinase: FOMMEDRAFT_32201.
  dZDP => dZTP. dZDP + ATP <=> dZTP + ADP (R12853, EC 2.7.4.6). Catalysed by nucleoside-diphosphate kinase: FOMMEDRAFT_139224.
  Deoxyguanosine <=> Guanine. Deoxyguanosine + Orthophosphate <=> Guanine + 2-Deoxy-D-ribose 1-phosphate (R01969, EC 2.4.2.1). Catalysed by purine-nucleoside phosphorylase: FOMMEDRAFT_87057.
  GTP => GDP. GTP + H2O <=> GDP + Orthophosphate (R00335, EC 3.6.1.5). Catalysed by Golgi apyrase: FOMMEDRAFT_46305.
  Guanosine 3'-diphosphate 5'-triphosphate <=> Guanosine 3',5'-bis(diphosphate). Guanosine 3'-diphosphate 5'-triphosphate + H2O <=> Guanosine 3',5'-bis(diphosphate) + Orthophosphate (R03409, EC 3.6.1.11). Catalysed by exopolyphosphatase: FOMMEDRAFT_131869.
  GTP => 3',5'-Cyclic GMP. GTP <=> 3',5'-Cyclic GMP + Diphosphate (R00434, EC 4.6.1.1). Catalysed by adenylate cyclase: FOMMEDRAFT_122708.
  P1,P3-Bis(5'-adenosyl) triphosphate => ADP. P1,P3-Bis(5'-adenosyl) triphosphate + H2O <=> ADP + AMP (R00187, EC 3.6.1.29). Catalysed by bis(5'-adenosyl)-triphosphatase: FOMMEDRAFT_95734.
  ITP => IDP. ITP + H2O <=> IDP + Orthophosphate (R00719, EC 3.6.1.5). Catalysed by Golgi apyrase: FOMMEDRAFT_46305.
  IDP <=> ITP. ATP + IDP <=> ADP + ITP (R00722, EC 2.7.4.6). Catalysed by nucleoside-diphosphate kinase: FOMMEDRAFT_139224.
  ITP => IMP. ITP + H2O <=> IMP + Diphosphate (R00720, EC 3.6.1.66). Catalysed by XTP/dITP diphosphohydrolase: FOMMEDRAFT_126837.
  IDP => IMP. IDP + H2O <=> IMP + Orthophosphate (R00961, EC 3.6.1.5). Catalysed by Golgi apyrase: FOMMEDRAFT_46305.
  ADP-ribose => D-Ribose 5-phosphate. ADP-ribose + H2O <=> AMP + D-Ribose 5-phosphate (R01054, EC 3.6.1.13, 3.6.1.-). Catalysed by ADP-ribose diphosphatase: FOMMEDRAFT_144906.
  alpha-D-Ribose 1-phosphate <=> D-Ribose 5-phosphate (R01057, EC 5.4.2.2). Catalysed by phosphoglucomutase: FOMMEDRAFT_127398.
  XTP => Xanthosine 5'-phosphate. XTP + H2O <=> Xanthosine 5'-phosphate + Diphosphate (R02720, EC 3.6.1.66). Catalysed by XTP/dITP diphosphohydrolase: FOMMEDRAFT_126837.
  dIDP <=> dITP. ATP + dIDP <=> ADP + dITP (R03530, EC 2.7.4.6). Catalysed by nucleoside-diphosphate kinase: FOMMEDRAFT_139224.
  dITP => 2'-Deoxyinosine 5'-phosphate. dITP + H2O <=> 2'-Deoxyinosine 5'-phosphate + Diphosphate (R03531, EC 3.6.1.66). Catalysed by XTP/dITP diphosphohydrolase: FOMMEDRAFT_126837.
  3'-AMP => Adenosine. 3'-AMP + H2O <=> Adenosine + Orthophosphate (R01562, EC 3.1.3.6). Catalysed by 5'/3'-nucleotidase: FOMMEDRAFT_111950, FOMMEDRAFT_142337.
  Guanosine 3'-phosphate => Guanosine. Guanosine 3'-phosphate + H2O <=> Guanosine + Orthophosphate (R02148, EC 3.1.3.6). Catalysed by 5'/3'-nucleotidase: FOMMEDRAFT_111950, FOMMEDRAFT_142337.
  Sulfate => Adenylyl sulfate. ATP + Sulfate <=> Diphosphate + Adenylyl sulfate (R00529, EC 2.7.7.4). Catalysed by sulfate adenylyltransferase: FOMMEDRAFT_146642.
  Adenylyl sulfate => 3'-Phosphoadenylyl sulfate. ATP + Adenylyl sulfate <=> ADP + 3'-Phosphoadenylyl sulfate (R00509, EC 2.7.1.25). Catalysed by adenylylsulfate kinase: FOMMEDRAFT_84304.
  Adenylyl sulfate => P1,P4-Bis(5'-adenosyl)tetraphosphate. Adenylyl sulfate + ATP <=> Sulfate + P1,P4-Bis(5'-adenosyl)tetraphosphate (R01618, EC 2.7.7.53). Catalysed by sulfate adenylyltransferase (ADP) / ATP adenylyltransferase: FOMMEDRAFT_20275.

Modules complete in this genome
  De novo purine biosynthesis, PRPP + glutamine => IMP (M00048)
  Guanine ribonucleotide biosynthesis, IMP => GDP,GTP (M00050)
  Deoxyribonucleotide biosynthesis, ADP/GDP/CDP/UDP => dATP/dGTP/dCTP/dUTP (M00053)
  PRPP biosynthesis, ribose-5P => PRPP (M00005)
